# Protein biosynthesis > organelle machinery > mitochondrial ribosome > small ribosomal subunit proteome > component mtRPS16

Organism: Carica papaya
Source: MapMan bin assignment (PLAZA 5.0)

Genes assigned to this bin (1):
- Cpa.g.sc128.7

Identifier: 17.7.1.2.14
Parent bin: Protein biosynthesis > organelle machinery > mitochondrial ribosome > small ribosomal subunit proteome
